Predicted complex MZF1-ZKSCAN1-ZNF24-ZNF396 and others
Organism: Homo sapiens
Complex Portal accession: CPX-14288

Components:
1. ZNF24 (Zinc finger protein 24, UniProt P17028)
2. ZKSCAN1 (Zinc finger protein with KRAB and SCAN domains 1, UniProt P17029)
3. MZF1 (Myeloid zinc finger 1, UniProt P28698)
4. ZSCAN18 (Zinc finger and SCAN domain-containing protein 18, UniProt Q8TBC5)
5. ZNF396 (Zinc finger protein 396, UniProt Q96N95)

hu.MAP: huMAP3_01235.1
Evidence: machine learning method evidence used in automatic assertion (ECO:0008004)